Organism: Rattus norvegicus (translated from human by orthology)

Regulation collected from pathway and interaction resources:
1. Binding partners, no direction known: App [HINT, InnateDB; PMID 21244100, 21832049]

Target: A6KUI3
Identifier: A6KUI3